Organism: Carpinus fangiana
Source: MapMan bin assignment (PLAZA 5.0)

Genes assigned to this bin (2):
- Cfa011634
- Cfa026548

MapMan bin: RNA processing > RNA surveillance > exosome complex > associated co-factor activities > SUPERKILLER (SKI) regulation complex > RNA helicase component SKI2
Identifier: 16.4.1.2.6.1
Parent bin: RNA processing > RNA surveillance > exosome complex > associated co-factor activities > SUPERKILLER (SKI) regulation complex
